Organism: Prunus persica
Source: PlantRegMap
Method: promoter motif matches that lie in conserved elements or pass the FunTFBS conservation filter

Targets with a functional binding site (FunTFBS) (10):
Prupe.1G391800, Prupe.2G042100, Prupe.4G043700, Prupe.5G064900, Prupe.5G169700, Prupe.6G121100, Prupe.6G124800, Prupe.6G345300, Prupe.7G077000, Prupe.7G095600

Targets with a motif in a conserved element (37):
Prupe.5G164700, Prupe.7G116400, Prupe.7G006900, Prupe.4G059800, Prupe.7G171800, Prupe.1G481500, Prupe.6G363000, Prupe.8G253300, Prupe.6G058700, Prupe.7G063600, Prupe.2G026000, Prupe.6G004000, Prupe.6G033000, Prupe.2G250200, Prupe.2G057300, Prupe.1G478400, Prupe.2G156900, Prupe.4G004900, Prupe.6G235900, Prupe.5G154800, Prupe.2G316700, Prupe.4G145200, Prupe.2G250100, Prupe.2G316800, Prupe.6G078000,
Prupe.1G408800, Prupe.5G006800, Prupe.8G238400, Prupe.6G012700, Prupe.7G007600, Prupe.6G269000, Prupe.4G283200, Prupe.1G420500, Prupe.1G442800, Prupe.5G239600, Prupe.8G052800, Prupe.1G285800

Regulon: Prupe.2G135400 targets
